Adenosylcobalamin biosynthesis in Pelagimonas phthalicica

Class: Cofactor biosynthesis. Proteins placed by automatic annotation (unreviewed entries).

Sub-pathway: cob(II)yrinate a,c-diamide from precorrin-2 (aerobic route)
Step 9 of 10: hydrogenobyrinic acid a,c-diamide synthase (glutamine-hydrolyzing) (EC 6.3.5.9). Genes: cobB (TRP8649_02438, A0A238JC76)
  hydrogenobyrinate + 2 L-glutamine + 2 ATP + 2 H2O = hydrogenobyrinate a,c-diamide + 2 L-glutamate + 2 ADP + 2 phosphate + 2 H(+) [RHEA:12544]

Sub-pathway: adenosylcobalamin from cob(II)yrinate a,c-diamide
Step 2 of 7: corrinoid adenosyltransferase (EC 2.5.1.17). Genes: cobO (TRP8649_02451, A0A238JD75), TRP8649_03838 (A0A238JG89)
  2 cob(II)yrinate a,c diamide + reduced [electron-transfer flavoprotein] + 2 ATP = 2 adenosylcob(III)yrinate a,c-diamide + 2 triphosphate + oxidized [electron-transfer flavoprotein] + 3 H(+) [RHEA:11528]
  2 cob(II)alamin + reduced [electron-transfer flavoprotein] + 2 ATP = 2 adenosylcob(III)alamin + 2 triphosphate + oxidized [electron-transfer flavoprotein] + 3 H(+) [RHEA:28671]
Step 5 of 7: adenosylcobinamide-phosphate guanylyltransferase (EC 2.7.7.62); adenosylcobinamide kinase (EC 2.7.1.156). Genes: cobP (TRP8649_02460, A0A238JED9)
  adenosylcob(III)inamide phosphate + GTP + H(+) = adenosylcob(III)inamide-GDP + diphosphate [RHEA:22712]
  adenosylcob(III)inamide + GTP = adenosylcob(III)inamide phosphate + GDP + H(+) [RHEA:15765]
  adenosylcob(III)inamide + ATP = adenosylcob(III)inamide phosphate + ADP + H(+) [RHEA:15769]
Step 7 of 7: adenosylcobinamide-GDP ribazoletransferase (EC 2.7.8.26). Genes: cobS_2 (TRP8649_02116, A0A238JCR9), cobS_3 (TRP8649_02462, A0A238JDS6)
  alpha-ribazole 5'-phosphate + adenosylcob(III)inamide-GDP = adenosylcob(III)alamin 5'-phosphate + GMP + H(+) [RHEA:23560]
  alpha-ribazole + adenosylcob(III)inamide-GDP = adenosylcob(III)alamin + GMP + H(+) [RHEA:16049]

Not placed at a step:
Member: threonine-phosphate decarboxylase (EC 4.1.1.81). Genes: cobD (TRP8649_02456, A0A238JCD7)
  O-phospho-L-threonine + H(+) = (R)-1-aminopropan-2-yl phosphate + CO2 [RHEA:11492]
Other members. Genes: cobH (TRP8649_02445, A0A238JCC4), cobD (TRP8649_02457, A0A238JCK5), cobK_1 (TRP8649_02442, A0A238JD37), cobL (TRP8649_02441, A0A238JDQ7), cobI (TRP8649_02444, A0A238JDU4), cobM (TRP8649_02439, A0A238JEB9), cobJ (TRP8649_02443, A0A238JER5), cobQ (TRP8649_02454, A0A238JES7), cobK_2 (TRP8649_02979, A0A238JFW3)
